N(7)-methylguanine-tRNA biosynthesis in Danaus chrysippus

Class: tRNA modification. Proteins placed by automatic annotation (unreviewed entries).

Member: tRNA (guanine(46)-N(7))-methyltransferase (EC 2.1.1.33). Genes: DCHRY22_LOCUS15789 (A0A8J2WFC9)
  guanosine(46) in tRNA + S-adenosyl-L-methionine = N(7)-methylguanosine(46) in tRNA + S-adenosyl-L-homocysteine [RHEA:42708]
Other members. Genes: DCHRY22_LOCUS1511 (A0A8J2QE00)
